MapMan bin: Carbohydrate metabolism > oligosaccharide metabolism
Species: Solanum lycopersicum
Database: MapMan bin assignment (MapMan store resource 539)
Identifier: 3.4
Parent bin: Carbohydrate metabolism
Child terms with annotated genes: Carbohydrate metabolism > oligosaccharide metabolism > galactinol synthase (4); Carbohydrate metabolism > oligosaccharide metabolism > galactinol-sucrose galactosyltransferase (2); Carbohydrate metabolism > oligosaccharide metabolism > raffinose synthase (2); Carbohydrate metabolism > oligosaccharide metabolism > stachyose synthase (1); Carbohydrate metabolism > oligosaccharide metabolism > alpha-galactosidase (AGAL) (3)

Carbohydrate metabolism > oligosaccharide metabolism > galactinol synthase (4):
GolS-1, GolS2, LOC101244339, LOC101261450

Carbohydrate metabolism > oligosaccharide metabolism > galactinol-sucrose galactosyltransferase (2):
LOC101266532, SIP

Carbohydrate metabolism > oligosaccharide metabolism > raffinose synthase (2):
- LOC101257623 (galactinol--sucrose galactosyltransferase)
- LOC101262300 (galactinol--sucrose galactosyltransferase-like)

Carbohydrate metabolism > oligosaccharide metabolism > stachyose synthase (1):
LOC101263843

Carbohydrate metabolism > oligosaccharide metabolism > alpha-galactosidase (AGAL) (3):
AGAL, LOC101249542, LOC101257269
